Organism: Sediminicoccus rosea KRV36, genome GCF_023243115.1 (Alphaproteobacteria); 1 of 27 orthologous groups of one pathway present.

- PilF, Type IV pilus assembly pilotin PilF, contains TPR repeats (COG3063): LHU95_RS03385 (WP_248709972.1, 1210 aa), LHU95_RS07025 (WP_248710654.1, 796 aa), LHU95_RS22545 (WP_248709198.1, 1275 aa)
Not found in this genome: EpsS (COG6003), FimT (COG4970), GspC (COG3031), GspD (COG1450), GspE (COG2804), GspF (COG1459), GspL (COG4972), GspM (COG3166), GspN (COG6001), GspO (COG1989), GspO (COG2165), GspS (COG6002), ComE (COG4796), PulJ (COG4795), PilO (COG3167), FimV (COG3170), PilA (COG4969), PilE (COG4968), PilJ (COG6004), PilT (COG2805), PilV (COG4967), PilW (COG4966), PilX (COG4726), PilY1 (COG3419), PilX2 (COG6006), PilY2 (COG6005)

Pathway or system: Type II secretion/Type IV pili.
